Galactose metabolism in Arabidopsis thaliana

Class: Carbohydrate metabolism. Proteins placed by automatic annotation (unreviewed entries).

Member: UDP-glucose 4-epimerase (EC 5.1.3.2). Genes: UGE3 (At1g63180, A0A1P8APY6)
  UDP-alpha-D-glucose = UDP-alpha-D-galactose [RHEA:22168]
